One subsystem of EMBL GEMs Sporolactobacillus laevolacticus DSM 442, a genome-scale metabolic model of Sporolactobacillus laevolacticus DSM 442: 17 reactions and 12 genes.
The model file names no subsystems; reactions are grouped by the subsystem or pathway that their identifiers have in BiGG, VMH, KEGG or MetaCyc, so a group may be only a fragment of its pathway.

1. Homoserine O trans acetylase, EC 2.3.1.31
   Acetyl-CoA + L-Homoserine ⇌ CoA + O Acetyl L homoserine  (cytosol)
   Genes: WP_023510140.1 or WP_023510418.1

2. O acetylhomoserine  thiol  lyase, EC 2.5.1.49
   Hydrogen sulfide + O Acetyl L homoserine → Acetate + H+ + L-Homocysteine  (cytosol)
   Genes: WP_023510140.1 or WP_023510748.1

3. Homocysteine S-methyltransferase, EC 2.1.1.10
   S-Adenosyl-L-methionine + L-Homocysteine → S-Adenosyl-L-homocysteine + H+ + L-Methionine  (cytosol)
   Genes: WP_023510914.1

4. S-adenosylhomocysteine nucleosidase, EC 3.2.2.9
   S-Adenosyl-L-homocysteine + H2O → Adenine + S-Ribosyl-L-homocysteine  (cytosol)
   Genes: WP_023508532.1

5. S-ribosylhomocysteine cleavage enzyme, EC 4.4.1.21
   S-Ribosyl-L-homocysteine → 4,5-dihydroxy-2,3-pentanedione + L-Homocysteine  (cytosol)
   Genes: WP_023508531.1

6. 4,5-dihydroxy-2,3-pentanedione cyclization (spontaneous)
   4,5-dihydroxy-2,3-pentanedione → H2O + 4-hydroxy-5-methyl-3(2H)-furanone  (cytosol)
   Genes: none (spontaneous)

7. Methionine synthase, EC 2.1.1.13
   5-Methyltetrahydrofolate + L-Homocysteine → H+ + L-Methionine + 5,6,7,8-Tetrahydrofolate  (cytosol)
   Genes: WP_023511767.1 or WP_051384749.1

8. Methionine adenosyltransferase, EC 2.5.1.6
   ATP + H2O + L-Methionine → S-Adenosyl-L-methionine + Phosphate + Diphosphate  (cytosol)
   Genes: WP_023508773.1

9. Cytosine 5 methyltransferase, EC 2.1.1.37
   S-Adenosyl-L-methionine + Cytosine ⇌ S-Adenosyl-L-homocysteine + H+ + 5-Methylcytosine  (cytosol)

10. Methionine g lyase, EC 4.4.1.11
   H2O + L-Methionine → 2-Oxobutanoate + Ammonium + Methanethiol  (cytosol)
   Genes: WP_023510042.1 or WP_023510748.1

11. Metb1, EC 2.5.1.48
   L-Cysteine + O Acetyl L homoserine → Acetate + L-Cystathionine + H+  (cytosol)
   Genes: WP_023510748.1

12. Cystathionine b-lyase, EC 4.4.1.8
   L-Cystathionine + H2O → L-Homocysteine + Ammonium + Pyruvate  (cytosol)
   Genes: WP_023510274.1

13. Homoserine O-succinyltransferase, EC 2.3.1.46
   L-Homoserine + Succinyl-CoA → CoA + O-Succinyl-L-homoserine  (cytosol)
   Genes: WP_023510418.1

14. O-succinylhomoserine lyase (L-cysteine), EC 2.5.1.48
   L-Cysteine + O-Succinyl-L-homoserine → L-Cystathionine + H+ + Succinate  (cytosol)
   Genes: WP_023510748.1

15. O succinylhomoserine lyase  H2S, EC 2.5.1.-, 2.5.1.48
   Hydrogen sulfide + O-Succinyl-L-homoserine → L-Homocysteine + Succinate  (cytosol)
   Genes: WP_023509584.1

16. O-succinylhomoserine lyase (H2S), EC 2.5.1.48
   Hydrogen sulfide + O-Succinyl-L-homoserine → H+ + L-Homocysteine + Succinate  (cytosol)
   Genes: WP_023510140.1 or WP_023510748.1

17. O succinylhomoserine lyase  elimination   reversible, EC 4.2.99.9
   H2O + O-Succinyl-L-homoserine → 2-Oxobutanoate + H+ + Ammonium + Succinate  (cytosol)
   Genes: WP_023509584.1 or WP_023510748.1

Subsystem: Methionine Metabolism